# Coenzyme metabolism > prenylquinone biosynthesis > plastoquinone biosynthesis

Organism: Phyllostachys edulis
Source: MapMan bin assignment (PLAZA 5.0)

Coenzyme metabolism > prenylquinone biosynthesis > plastoquinone biosynthesis > homogentisate solanesyltransferase (HST) (2):
PH02Gene17890, PH02Gene37844

Coenzyme metabolism > prenylquinone biosynthesis > plastoquinone biosynthesis > MSBQ-methyltransferase (APG1) (3):
- PH02Gene07593
- PH02Gene20295
- PH02Gene37252

Identifier: 7.8.4
Parent bin: Coenzyme metabolism > prenylquinone biosynthesis
Child terms with annotated genes: Coenzyme metabolism > prenylquinone biosynthesis > plastoquinone biosynthesis > homogentisate solanesyltransferase (HST) (2); Coenzyme metabolism > prenylquinone biosynthesis > plastoquinone biosynthesis > MSBQ-methyltransferase (APG1) (3)
